Cell cycle organisation > mitosis and meiosis > chromosome segregation > kinetochore proteins > NDC80 outer kinetochore complex > component MUN/SPC24
Eragrostis curvula, MapMan bin assignment (PLAZA 5.0)

Identifier: 13.3.2.3.2.4
Parent bin: Cell cycle organisation > mitosis and meiosis > chromosome segregation > kinetochore proteins > NDC80 outer kinetochore complex

Genes assigned to this bin (2):
- EJB05_37737
- EJB05_08068
